Propanoyl-CoA degradation in Mycobacterium timonense

Class: Metabolic intermediate metabolism. Proteins placed by automatic annotation (unreviewed entries).

Sub-pathway: succinyl-CoA from propanoyl-CoA
Step 3 of 3: methylmalonyl-CoA mutase (EC 5.4.99.2). Genes: mutA (MTIM_23680, A0A7I9Z6J1)
  (R)-methylmalonyl-CoA = succinyl-CoA [RHEA:22888]
